One subsystem of KBase model GCF_000967425.1, a genome-scale metabolic model of Pseudorhizobium banfieldiae: 19 reactions and 20 genes.
The model file names no subsystems; reactions are grouped by the subsystem or pathway that their identifiers have in BiGG, VMH, KEGG or MetaCyc, so a group may be only a fragment of its pathway.

1. ATP:shikimate 3-phosphotransferase, EC 2.7.1.71
   ATP + Shikimate <=> ADP + H+ + 3-phosphoshikimate  (cytosol)
   Genes: NT26_RS16400

2. Phosphoenolpyruvate:3-phosphoshikimate 5-O-(1-carboxyvinyl)-transferase, EC 2.5.1.19
   Phosphoenolpyruvate + 3-phosphoshikimate <=> Phosphate + 5-O--1-Carboxyvinyl-3-phosphoshikimate  (cytosol)
   Genes: NT26_RS19130

3. 5-O-(1-Carboxyvinyl)-3-phosphoshikimate phosphate-lyase (chorismate-forming), EC 4.2.3.5
   5-O--1-Carboxyvinyl-3-phosphoshikimate => Phosphate + Chorismate  (cytosol)
   Genes: NT26_RS02430

4. Chorismate pyruvate-lyase (amino-accepting), EC 4.1.3.27
   L-Glutamine + Chorismate => Pyruvate + L-Glutamate + H+ + Anthranilate  (cytosol)
   Genes: NT26_RS11380

5. N-(5-Phospho-D-ribosyl)anthranilate:pyrophosphate phosphoribosyl-transferase, EC 2.4.2.18
   Anthranilate + PRPP => PPi + H+ + N-5-phosphoribosyl-anthranilate  (cytosol)
   Genes: NT26_RS08480

6. N-(5-Phospho-beta-D-ribosyl)anthranilate ketol-isomerase, EC 5.3.1.24
   N-5-phosphoribosyl-anthranilate <=> 1-(2-carboxyphenylamino)-1-deoxyribulose 5-phosphate  (cytosol)
   Genes: NT26_RS18340

7. 1-(2-Carboxyphenylamino)-1-deoxy-D-ribulose-5-phosphate carboxy-lyase(cyclizing), EC 4.1.1.48
   H+ + 1-(2-carboxyphenylamino)-1-deoxyribulose 5-phosphate => H2O + CO2 + Indoleglycerol phosphate  (cytosol)
   Genes: NT26_RS08475

8. (1S,2R)-1-C-(indol-3-yl)glycerol 3-phosphate D-glyceraldehyde-3-phosphate-lyase, EC 4.1.2.8, 4.2.1.20
   Indoleglycerol phosphate <=> Glyceraldehyde3-phosphate + indol  (cytosol)
   Genes: NT26_RS18350 and NT26_RS18345

9. L-serine hydro-lyase (adding indole; L-tryptophan-forming), EC 4.2.1.122, 4.2.1.20
   L-Serine + indol => H2O + L-Tryptophan  (cytosol)
   Genes: NT26_RS18350 and NT26_RS18345

10. chorismate pyruvate-lyase (amino-accepting; anthranilate-forming), EC 4.1.3.27
   NH3 + Chorismate => H2O + Pyruvate + H+ + Anthranilate  (cytosol)
   Genes: NT26_RS11380

11. Chorismate pyruvatemutase, EC 5.4.99.5
   Chorismate => Prephenate  (cytosol)

12. Prephenate:NAD+ oxidoreductase(decarboxylating), EC 1.3.1.12
   NAD + Prephenate => NADH + CO2 + p-hydroxyphenylpyruvate  (cytosol)
   Genes: NT26_RS16315

13. Prephenate:NADP+ oxidoreductase(decarboxylating), EC 1.3.1.13
   NADP + Prephenate => NADPH + CO2 + p-hydroxyphenylpyruvate  (cytosol)
   Genes: NT26_RS16315

14. prephenate hydro-lyase (decarboxylating; phenylpyruvate-forming), EC 4.2.1.51, 4.2.1.91
   H+ + Prephenate => H2O + CO2 + Phenylpyruvate  (cytosol)
   Genes: NT26_RS19240

15. L-arogenate:2-oxoglutarate aminotransferase, EC 2.6.1.57, 2.6.1.78
   Oxaloacetate + Pretyrosine <=> L-Aspartate + Prephenate  (cytosol)
   Genes: NT26_RS04685 and NT26_RS16320

16. Shikimate:NADP+ 3-oxidoreductase, EC 1.1.1.25, 1.1.1.282
   NADP + Shikimate <=> NADPH + H+ + 3-Dehydroshikimate  (cytosol)
   Genes: (NT26_RS18265 and NT26_RS01675) or NT26_RS01510

17. Phosphoenolpyruvate:D-erythrose-4-phosphate C-(1-carboxyvinyl)transferase (phosphate hydrolysing, 2-carboxy-2-oxoethyl-forming), EC 2.5.1.54, 4.1.2.15
   H2O + Phosphoenolpyruvate + D-Erythrose4-phosphate => Phosphate + DAHP  (cytosol)
   Genes: NT26_RS09125

18. 2-Dehydro-3-deoxy-D-arabino-heptonate 7-phosphate phosphate-lyase (cyclyzing), EC 4.2.3.4
   DAHP => Phosphate + 5-Dehydroquinate  (cytosol)
   Genes: NT26_RS16395

19. 3-Dehydroquinate hydro-lyase, EC 4.2.1.10
   5-Dehydroquinate => H2O + 3-Dehydroshikimate  (cytosol)
   Genes: NT26_RS01535 and NT26_RS06380

Subsystem: Phenylalanine, tyrosine and tryptophan biosynthesis